RNA processing > pre-RNA splicing > U2-type-intron-specific major spliceosome > U4/U6 small nuclear ribonucleoprotein particle (snRNP) > protein factor (PRPF3)
Manihot esculenta, MapMan bin assignment (MapMan store resource 540)

Identifier: 16.1.1.3.1
Parent bin: RNA processing > pre-RNA splicing > U2-type-intron-specific major spliceosome > U4/U6 small nuclear ribonucleoprotein particle (snRNP)

Genes assigned to this bin (2):
- LOC110619211 (protein RDM16)
- LOC110624733 (protein RDM16)
